Organism: Saccharum spontaneum
Source: MapMan bin assignment (PLAZA 5.0)

Genes assigned to this bin (4):
Sspon.02G0038910-1B, Sspon.02G0038910-1P, Sspon.02G0038910-2C, Sspon.02G0038910-3D

MapMan bin: Phytohormone action > jasmonic acid > biosynthesis > oxophytodienoate export protein (JASSY)
Identifier: 11.7.1.5
Parent bin: Phytohormone action > jasmonic acid > biosynthesis
